Receptor: GRID2
Organism: Canis lupus familiaris

Ligands in cell-cell communication lists:
1. CBLN1: listed by ConnectomeDB2025; inferred from the human pair; PMID 22117778
2. CBLN2: listed by ConnectomeDB2025; inferred from the human pair; PMID 22117778